Organism: Ananas comosus
Source: MapMan bin assignment (PLAZA 5.0)

Genes assigned to this bin (1):
- Aco025405

MapMan bin: Carbohydrate metabolism > nucleotide sugar biosynthesis > GDP-L-fucose biosynthesis > de novo biosynthesis > GDP-D-mannose 4,6-dehydratase (MUR1)
Identifier: 3.13.2.1.1
Parent bin: Carbohydrate metabolism > nucleotide sugar biosynthesis > GDP-L-fucose biosynthesis > de novo biosynthesis
